CTP biosynthesis via de novo pathway in Lomentospora prolificans

Class: Pyrimidine metabolism. Proteins placed by automatic annotation (unreviewed entries).

Sub-pathway: CTP from UDP
Step 2 of 2: CTP synthase (glutamine hydrolyzing) (EC 6.3.4.2). Genes: jhhlp_000611 (A0A2N3NIY8)
  UTP + L-glutamine + ATP + H2O = CTP + L-glutamate + ADP + phosphate + 2 H(+) [RHEA:26426]
